L-homocysteine biosynthesis in Sclerotinia sclerotiorum 1980 UF-70

Class: Amino-acid biosynthesis. Proteins placed by automatic annotation (unreviewed entries).

Sub-pathway: L-homocysteine from S-adenosyl-L-homocysteine
Step 1 of 1: adenosylhomocysteinase (EC 3.13.2.1). Genes: SS1G_01191 (A7E7B4)
  S-adenosyl-L-homocysteine + H2O = L-homocysteine + adenosine [RHEA:21708]
